Glyoxylate and dicarboxylate metabolism - Pseudanabaenococcus habilitatus
KEGG pathway synp00630
Organism: Pseudanabaenococcus habilitatus (Prokaryotes > Bacteria > Cyanobacteriota > Pseudanabaenococcus)
Genes are placed on KEGG's reference pathway by orthology. The organism may not use every step.
Class: Metabolism > Carbohydrate metabolism

Glyoxylate cycle (module M00012, partly present):
Step 1: Acetyl-CoA + Oxaloacetate <=> Citrate. Citrate + CoA <=> Acetyl-CoA + H2O + Oxaloacetate (R00351, EC 2.3.3.5). Catalysed by 2-methylcitrate synthase: Syn7502_03040.
Step 2: Citrate <=> cis-Aconitate. Citrate <=> cis-Aconitate + H2O (R01325, EC 4.2.1.3). Catalysed by aconitate hydratase 2 / 2-methylisocitrate dehydratase: Syn7502_02014.
Step 3: cis-Aconitate <=> Isocitrate. Isocitrate <=> cis-Aconitate + H2O (R01900, EC 4.2.1.3). Catalysed by aconitate hydratase 2 / 2-methylisocitrate dehydratase: Syn7502_02014.
Step 4: Isocitrate => Glyoxylate. Reaction R00479. No gene is listed for this step.
Step 5: Acetyl-CoA + Glyoxylate => (S)-Malate. Reaction R00472 or R00473 then R10612. No gene is listed for this step.
Step 6: (S)-Malate <=> Oxaloacetate. (S)-Malate + NAD+ <=> Oxaloacetate + NADH + H+ (R00342, EC 1.1.1.37). Catalysed by malate dehydrogenase: Syn7502_00257.

Further reactions:
- D-Ribulose 1,5-bisphosphate => 2-Phosphoglycolate + 3-Phospho-D-glycerate. D-Ribulose 1,5-bisphosphate + Oxygen <=> 3-Phospho-D-glycerate + 2-Phosphoglycolate (R03140, EC 4.1.1.39). Catalysed by ribulose-bisphosphate carboxylase large chain: Syn7502_01669; ribulose-bisphosphate carboxylase small chain: Syn7502_01667.
- Glycolate + Oxygen <=> Glyoxylate + Hydrogen peroxide (R00475, EC 1.1.3.15). Catalysed by glycolate dehydrogenase FAD-linked subunit: Syn7502_03337; glycolate dehydrogenase FAD-binding subunit: Syn7502_01071; glycolate dehydrogenase iron-sulfur subunit: Syn7502_03489.
- Glycine => L-Serine. 5,10-Methylenetetrahydrofolate + Glycine + H2O <=> Tetrahydrofolate + L-Serine (R00945, EC 2.1.2.1). Catalysed by glycine hydroxymethyltransferase: Syn7502_01138.
- D-Glycerate => 3-Phospho-D-glycerate. ATP + D-Glycerate <=> ADP + 3-Phospho-D-glycerate (R01514, EC 2.7.1.31). Catalysed by D-glycerate 3-kinase: Syn7502_03511.
- Glycine => Ammonia. Glycine + Tetrahydrofolate + NAD+ <=> 5,10-Methylenetetrahydrofolate + Ammonia + CO2 + NADH + H+ (R01221, EC 1.4.1.27). Catalysed by glycine cleavage system P protein (glycine dehydrogenase): Syn7502_03305; dihydrolipoyl dehydrogenase: Syn7502_01065; glycine cleavage system T protein (aminomethyltransferase): Syn7502_03468; glycine cleavage system H protein: Syn7502_03440.
- Glycolate => Glyoxylate. Glycolate + Acceptor <=> Glyoxylate + Reduced acceptor (R00476, EC 1.1.99.14). Catalysed by glycolate dehydrogenase FAD-linked subunit: Syn7502_03337; glycolate dehydrogenase FAD-binding subunit: Syn7502_01071; glycolate dehydrogenase iron-sulfur subunit: Syn7502_03489.
- L-Glutamate => L-Glutamine. ATP + L-Glutamate + Ammonia <=> ADP + Orthophosphate + L-Glutamine (R00253, EC 6.3.1.2). Catalysed by glutamine synthetase: Syn7502_01954, Syn7502_02094, Syn7502_02187, Syn7502_02925.
- L-Glutamine + 2-Oxoglutarate => L-Glutamate. 2 L-Glutamate + 2 Oxidized ferredoxin <=> L-Glutamine + 2-Oxoglutarate + 2 Reduced ferredoxin + 2 H+ (R00021, EC 1.4.7.1). Catalysed by glutamate synthase (ferredoxin): Syn7502_00626.
- Acetate => Acetyl-CoA. ATP + Acetate + CoA <=> AMP + Diphosphate + Acetyl-CoA (R00235, EC 6.2.1.1). Catalysed by acetyl-CoA synthetase: Syn7502_02915.
- 4-Hydroxy-2-oxoglutarate <=> Pyruvate + Glyoxylate (R00470, EC 4.1.3.42). Catalysed by 2-dehydro-3-deoxyphosphogluconate aldolase / (4S)-4-hydroxy-2-oxoglutarate aldolase: Syn7502_00477.
- N-Formylderivatives => Formate. 10-Formyltetrahydrofolate + H2O <=> Formate + Tetrahydrofolate (R00944, EC 3.5.1.10). Catalysed by formyltetrahydrofolate deformylase: Syn7502_03376.

Modules complete in this genome:
- Glycine cleavage system (M00621)
